A KEGG organism pathway
Organism: Propioniciclava coleopterorum (Prokaryotes > Bacteria > Actinomycetota > Propioniciclava)
Genes are placed on KEGG's reference pathway by orthology. The organism may not use every step.
Only part of this genome's gene assignments is listed here.

[Reactions]
Phosphoribosyl-AMP => 5-(5-Phospho-D-ribosylaminoformimino)-1-(5-phosphoribosyl)-imidazole-4-carboxamide. Phosphoribosyl-AMP + H2O <=> 5-(5-Phospho-D-ribosylaminoformimino)-1-(5-phosphoribosyl)-imidazole-4-carboxamide (R04037, EC 3.5.4.19). Catalysed by phosphoribosyl-AMP cyclohydrolase: hisI (G7070_16765).
5-(5-Phospho-D-ribosylaminoformimino)-1-(5-phosphoribosyl)-imidazole-4-carboxamide <=> N-(5'-Phospho-D-1'-ribulosylformimino)-5-amino-1-(5''-phospho-D-ribosyl)-4-imidazolecarboxamide (R04640, EC 5.3.1.16). Catalysed by phosphoribosyl isomerase A: priA (G7070_16645).
N-(5'-Phospho-D-1'-ribulosylformimino)-5-amino-1-(5''-phospho-D-ribosyl)-4-imidazolecarboxamide => D-erythro-1-(Imidazol-4-yl)glycerol 3-phosphate. N-(5'-Phospho-D-1'-ribulosylformimino)-5-amino-1-(5''-phospho-D-ribosyl)-4-imidazolecarboxamide + L-Glutamine <=> D-erythro-1-(Imidazol-4-yl)glycerol 3-phosphate + 1-(5'-Phosphoribosyl)-5-amino-4-imidazolecarboxamide + L-Glutamate (R04558, EC 4.3.2.10). Catalysed by imidazole glycerol-phosphate synthase subunit HisF: hisF (G7070_15100); imidazole glycerol-phosphate synthase subunit HisH: hisH (G7070_16665).
D-erythro-1-(Imidazol-4-yl)glycerol 3-phosphate => 3-(Imidazol-4-yl)-2-oxopropyl phosphate. D-erythro-1-(Imidazol-4-yl)glycerol 3-phosphate <=> 3-(Imidazol-4-yl)-2-oxopropyl phosphate + H2O (R03457, EC 4.2.1.19). Catalysed by imidazoleglycerol-phosphate dehydratase: hisB (G7070_16670).
L-Histidinol phosphate => L-Histidinol. L-Histidinol phosphate + H2O <=> L-Histidinol + Orthophosphate (R03013, EC 3.1.3.15). Catalysed by histidinol-phosphatase: G7070_14815.

Name of this pathway: Histidine metabolism - Propioniciclava coleopterorum
KEGG pathway prv00340
Class: Metabolism > Amino acid metabolism
